Solute transport > carrier-mediated transport > BART superfamily
Utricularia gibba, MapMan bin assignment (PLAZA 5.0)

Identifier: 24.2.5
Parent bin: Solute transport > carrier-mediated transport
Child terms with annotated genes: Solute transport > carrier-mediated transport > BART superfamily > BASS family (6); Solute transport > carrier-mediated transport > BART superfamily > AEC family (13)

Solute transport > carrier-mediated transport > BART superfamily > BASS family (6):
- unitig_22.g5484
- unitig_22.g6855
- unitig_62.g23077
- unitig_0.g415
- unitig_21.g20529
- unitig_578.g16343

Solute transport > carrier-mediated transport > BART superfamily > AEC family (13):
unitig_0.g1065, unitig_0.g2005, unitig_22.g5959, unitig_26.g9846, unitig_27.g24897, unitig_27.g25266, unitig_32.g11839, unitig_37.g12783, unitig_52.g17119, unitig_52.g17441, unitig_62.g23733, unitig_746.g26891, unitig_748.g8690
